Folate transport and metabolism - Paeniglutamicibacter sp. Y32M11
KEGG pathway paey04981
Organism: Paeniglutamicibacter sp. Y32M11 (Prokaryotes > Bacteria > Actinomycetota > Paeniglutamicibacter)
The steps and any description are KEGG's general ones. This genome's genes are matched to them by orthology.
Class: Organismal Systems > Digestive system

Genes:
KUF55_11995: 5-formyltetrahydrofolate cyclo-ligase [K01934; EC 6.3.3.2]
KUF55_12535: dihydrofolate reductase [K00287; EC 1.5.1.3]
KUF55_02925: serine hydroxymethyltransferase [K00600; EC 2.1.2.1]
KUF55_03515: serine hydroxymethyltransferase [K00600; EC 2.1.2.1]
KUF55_14005: serine hydroxymethyltransferase [K00600; EC 2.1.2.1]
KUF55_12530: thymidylate synthase [K00560; EC 2.1.1.45]
